A KEGG organism pathway
Organism: Massilia violaceinigra (Prokaryotes > Bacteria > Betaproteobacteria > Massilia)
The steps and any description are KEGG's general ones. This genome's genes are matched to them by orthology.
Only part of this genome's gene assignments is listed here.

[Reactions]
* Malonyl-CoA + Acyl-carrier protein => Malonyl-[acyl-carrier protein]. Malonyl-CoA + Acyl-carrier protein <=> CoA + Malonyl-[acyl-carrier protein] (R01626, EC 2.3.1.39). Catalysed by [acyl-carrier-protein] S-malonyltransferase: fabD (CR152_18720), CR152_18865, CR152_24355.

Name of this pathway: Mycolic acid biosynthesis - Massilia violaceinigra
KEGG pathway mass00074
Class: Metabolism > Lipid metabolism
